A KEGG organism pathway
Organism: Meiothermus ruber DSM 1279 (Prokaryotes > Bacteria > Deinococcota > Meiothermus)
Derived from the reference map by orthology, which does not show that the pathway is active here.

Genes
  eno (K649_07215): enolase [K01689; EC 4.2.1.11]
  K649_13440: polynucleotide phosphorylase/polyadenylase [K00962; EC 2.7.7.8]
  K649_14655: ribonuclease R [K12573; EC 3.1.13.1]
  K649_08425: DEAD/DEAH box helicase [K05592; EC 5.6.2.7]
  K649_02600: RecQ familyATP-dependent DNA helicase [K03654; EC 5.6.2.4]
  rho (K649_06470): transcription termination factor Rho [K03628]
  K649_03360: hypothetical protein [K18682; EC 3.1.-.-]
  K649_13445: beta-lactamase domain-containing protein [K12574; EC 3.1.-.-]
  K649_02725: 6-phosphofructokinase [K00850; EC 2.7.1.11]
  K649_06035: phosphofructokinase [K00850; EC 2.7.1.11]
  dnaK (K649_00665): molecular chaperone DnaK [K04043]
  groEL (K649_05090): chaperonin GroEL [K04077; EC 5.6.1.7]
  K649_05640: polyphosphate kinase [K00937; EC 2.7.4.1]

The pathway described above: RNA degradation - Meiothermus ruber DSM 1279
KEGG pathway mre03018
Class: Genetic Information Processing > Folding, sorting and degradation
